1871336.13 (emmamglass/ProbioticsAndWomensHealth): genome-scale metabolic model of Criibacterium bergeronii
File 1871336.13.sbml in the GitHub repository emmamglass/ProbioticsAndWomensHealth.

The model has 739 reactions, 831 metabolites and 573 genes. Metabolites by compartment: cytosol 784, extracellular 47.
The model file names no subsystems; reactions are grouped by the subsystem or pathway that their identifiers have in BiGG, VMH, KEGG or MetaCyc, so a group may be only a fragment of its pathway.

Subsystems (reactions, genes):
- Reactions with no subsystem: 74, 94
- Purine metabolism: 62, 73
- Pyrimidine metabolism: 58, 39
- Exchange and demand reactions: 48, 0
- Transport: 42, 0
- Glycolysis / Gluconeogenesis: 21, 24
- Arginine and proline metabolism: 18, 19
- Glycine, serine and threonine metabolism: 18, 18
- Cysteine and methionine metabolism: 17, 26
- One carbon pool by folate: 16, 11
- Amino sugar and nucleotide sugar metabolism: 13, 14
- Pentose phosphate pathway: 13, 18
- Nicotinate and nicotinamide metabolism: 12, 16
- Pentose and glucuronate interconversions: 12, 11
- Porphyrin and chlorophyll metabolism: 11, 19
- Alanine, aspartate and glutamate metabolism: 11, 17
- Terpenoid backbone biosynthesis: 11, 9
- Galactose metabolism: 10, 14
- Drug metabolism - other enzymes: 10, 10
- Phenylalanine metabolism: 9, 17
- Pantothenate and CoA biosynthesis: 9, 7
- Glycerophospholipid metabolism: 9, 11
- Glyoxylate and dicarboxylate metabolism: 9, 10
- Riboflavin metabolism: 9, 9
- Phenylalanine, tyrosine and tryptophan biosynthesis: 8, 10
- Lysine biosynthesis: 8, 12
- Methane metabolism: 8, 7
- Selenocompound metabolism: 7, 14
- Fructose and mannose metabolism: 7, 7
- Glycerolipid metabolism: 7, 10
- Ubiquinone and other terpenoid-quinone biosynthesis: 7, 6
- Fatty acid biosynthesis: 7, 1
- Peptidoglycan biosynthesis: 6, 8
- Pyruvate metabolism: 6, 12
- Tryptophan metabolism: 6, 6
- Starch and sucrose metabolism: 6, 8
- Folate biosynthesis: 6, 3
- Histidine metabolism: 6, 8
- Glutathione metabolism: 6, 4
- Fatty Acid Degradation: 5, 7
- Streptomycin biosynthesis: 5, 8
- Thiamine metabolism: 5, 5
- Propanoate metabolism: 4, 6
- Sulfur metabolism: 4, 4
- Nitrogen metabolism: 4, 6
- D-Glutamine and D-glutamate metabolism: 4, 5
- Aminobenzoate degradation: 3, 6
- Styrene degradation: 3, 6
- Ascorbate and aldarate metabolism: 3, 6
- Monoterpenoid biosynthesis: 3, 1
- Citrate cycle (TCA cycle): 3, 3
- Valine, leucine and isoleucine degradation: 3, 3
- Chloroalkane and chloroalkene degradation: 3, 2
- Butanoate metabolism: 3, 5
- Taurine and hypotaurine metabolism: 3, 4
- Valine, leucine and isoleucine biosynthesis: 3, 2
- Lipopolysaccharide biosynthesis: 3, 3
- Limonene and pinene degradation: 2, 2
- beta-Alanine metabolism: 2, 2
- D-Alanine metabolism: 2, 2
- Benzoate degradation: 2, 2
- Carbon fixation in photosynthetic organisms: 2, 4
- Butirosin and neomycin biosynthesis: 2, 2
- Tyrosine metabolism: 2, 1
- Biotin metabolism: 2, 2
- Lysine degradation: 2, 1
- Tropane, piperidine and pyridine alkaloid biosynthesis: 2, 1
- Primary bile acid biosynthesis: 2, 1
- archaetidylserine and archaetidylethanolamine biosynthesis: 2, 0
- fatty acid beta-oxidation II (peroxisome): 1, 3
- N-Glycan biosynthesis: 1, 1
- Phenylpropanoid biosynthesis: 1, 1
- mycinamicin biosynthesis: 1, 1
- Biosynthesis of 12-, 14- and 16-membered macrolides: 1, 1
- Sphingolipid metabolism: 1, 1
- enterobacterial common antigen biosynthesis: 1, 2
- molybdenum cofactor biosynthesis: 1, 2
- superpathway of seleno-compound metabolism: 1, 1
- Biosynthesis of vancomycin group antibiotics: 1, 1
- glycerol degradation V: 1, 3
- Biosynthesis of ansamycins: 1, 3
- acetyl-CoA fermentation to butanoate II: 1, 1
- Fatty acid elongation: 1, 1
- pyruvate fermentation to acetate and lactate I: 1, 1
- superpathway of cytosolic glycolysis (plants), pyruvate dehydrogenase and TCA cycle: 1, 1
- Biosynthesis of unsaturated fatty acids: 1, 1
- Flavone and flavonol biosynthesis: 1, 1
- C5-Branched dibasic acid metabolism: 1, 1
- citrate lyase activation: 1, 1
- Cyanoamino acid metabolism: 1, 1
- Vitamin B6 metabolism: 1, 1
- L-lysine degradation XI (mammalian): 1, 0
- iron reduction and absorption: 1, 0
- nitrogen fixation II (flavodoxin): 1, 0
- L-methionine biosynthesis IV (archaea): 1, 0
- nitrite-dependent anaerobic methane oxidation: 1, 0
- 1,3-propanediol biosynthesis (engineered): 1, 0

Biomass reaction Biomass Reaction: 0.4 Protein biosynthesis + 0.15 RNA transcription + 0.05 DNA replication + 0.05 Lipid + 0.2 Cofactor Pool + 20 H2O + 20 ATP => Biomass + 20 ADP + 20 Phosphate